guanosine ribonucleotides de novo biosynthesis

Organism: Chromochloris zofingiensis
Source: CzofingiensisCyc enzyme list, placed on PMN pathways by enzyme name (computationally predicted pathway/genome database)

Identifier: PWY-7221
Pathway class: Purine Riboucleotide De Novo Biosynthesis
Part of: superpathway of purine nucleotides de novo biosynthesis I; superpathway of guanosine nucleotides de novo biosynthesis I
Linked pathways: IMP -> Inosine-5'-phosphate Biosynthesis; GDP -> guanosine deoxyribonucleotides de novo biosynthesis I; GTP -> guanosine deoxyribonucleotides de novo biosynthesis II
Evidence in the reference record: experimental

Summary (from the reference record of this pathway):
The first purine nucleotide that is synthesized de novo is IMP. IMP is converted to XMP by the enzyme inosine 5'-monophosphate dehydrogenase, and the latter is converted to the first guanosine nucleotide, GMP, by the action of GMP synthetase, an enzyme that can use either glutamine or ammonia as substrate. GMP is phosphorylated to GDP and subsequently to GTP by the enzymes guanylate kinase and nucleoside diphosphate kinase, respectively. In bacterial systems genetic studies indicate that the majority of de novo purine biosynthetic genes are unlinked but may act as a single unit of regulation controlled by the `purR' repressor protein [PMID 2404765].

Reactions in order:
1. IMP + H2O + NAD+ <=> XMP + NADH + H+ (EC 1.1.1.205; IMP-DEHYDROG-RXN)
   enzyme: inosine 5'-monophosphate dehydrogenase, encoded by Cz06g15130
2. XMP + H2O + L-glutamine + ATP => 2 H+ + L-glutamate + GMP + diphosphate + AMP (EC 6.3.5.2; GMP-SYN-GLUT-RXN)
   enzyme: xanthosine-5'-phosphate:L-glutamine amido-ligase (AMP-forming), encoded by Cz06g17080
3. ATP + GMP <=> ADP + GDP (EC 2.7.4.8; GUANYL-KIN-RXN)
   enzyme: guanylate kinase, encoded by Cz16g04200, Cz19g07010, Cz10g17050
4. ATP + GDP => ADP + GTP (EC 2.7.4.6; GDPKIN-RXN)
   no enzyme is linked to this step in the database

Genes (5): Cz06g15130, Cz06g17080, Cz16g04200, Cz19g07010, Cz10g17050
